Oxidative phosphorylation in Parasphingorhabdus halotolerans

Class: Energy metabolism. Proteins placed by automatic annotation (unreviewed entries).

Member: cytochrome-c oxidase (EC 7.1.1.9). Genes: ctaD (HF685_14715, A0A6H2DPV0)
  4 Fe(II)-[cytochrome c] + O2 + 8 H(+)(in) = 4 Fe(III)-[cytochrome c] + 2 H2O + 4 H(+)(out) [RHEA:11436]
Other members. Genes: ccoP (HF685_15525, A0A6H2DQ79)
